Purine nucleoside salvage in Streptomyces dangxiongensis

Class: Purine metabolism. Proteins placed by automatic annotation (unreviewed entries).

Member: purine-nucleoside phosphorylase (EC 2.4.2.1). Genes: D9753_20545 (A0A3G2JR84)
  a purine D-ribonucleoside + phosphate = a purine nucleobase + alpha-D-ribose 1-phosphate [RHEA:19805]
Member: purine-nucleoside phosphorylase (EC 2.4.2.1). Genes: D9753_13285 (A0A3G2JBN4)
  a purine 2'-deoxy-D-ribonucleoside + phosphate = a purine nucleobase + 2-deoxy-alpha-D-ribose 1-phosphate [RHEA:36431]
